DNA damage response > mismatch repair (MMR) > MSH2-x mismatch repair heterodimer components > component MSH7
Brassica napus, MapMan bin assignment (PLAZA 5.0)

Identifier: 14.7.1.4
Parent bin: DNA damage response > mismatch repair (MMR) > MSH2-x mismatch repair heterodimer components

Genes assigned to this bin (2):
- A01p30870
- C01p39230
